Organism: Mixta gaviniae. Proteins placed by automatic annotation (unreviewed entries).

Other members. Genes: purR (C2E15_09875, A0A1X1DX21)

Pathway: purine nucleotide biosynthesis (purine metabolism) in Mixta gaviniae.
